Pentose phosphate pathway in Halosegnis sp. DT85

Genome GCF_029338355.1 (Euryarchaeota); 1 of 8 orthologous groups present.

- RpiA, Ribose 5-phosphate isomerase A (COG0120; EC 5.3.1.6): P2T37_RS06560 (WP_276235999.1, 233 aa)
Not found in this genome: Zwf (COG0364), Pgl (COG0363), Gnd (COG0362), Rpe (COG0036), RpiB (COG0698), TktA (COG0021), TalB (COG0176)
